Fatty acid degradation in Plasmodium yoelii yoelii 17XNL
Subsystem of Path2Models BMID000000141419, a genome-scale metabolic model of Plasmodium yoelii yoelii 17XNL. It holds 3 reactions and 3 genes.
The model assigns no subsystems; reactions are grouped by the KEGG pathway of their KEGG reaction, so a group may be only a fragment of its pathway. Arrows are two-way because the pipeline did not curate directions.

reaction | equation | compartment | EC | gene rule | PMID
MNXR343_i: butanoyl-CoA:acetyl-CoA C-butanoyltransferase | CoA + 3-oxohexanoyl-CoA ⇌ acetyl-CoA(4-) + butanoyl-CoA | intracellular | 2.3.1.155, 2.3.1.16, 2.3.1.9 | PY01991 | -
MNXR341_i: Acetyl-CoA:acetyl-CoA C-acetyltransferase | CoA + acetoacetyl-CoA(4-) ⇌ 2 acetyl-CoA(4-) | intracellular | 2.3.1.16, 2.3.1.9 | PY01991 | -
MNXR2003_i: Palmitate:CoA ligase (AMP-forming) | diphosphate(3-) + AMP + palmitoyl-CoA ⇌ palmitate + CoA + ATP | intracellular | 6.2.1.12, 6.2.1.3 | PY00791 or PY01239 | -

Genes: PY01991, PY00791, PY01239